EMBL GEMs Streptomyces coelicolor A3 2: Glyoxylate Metabolism
Organism: Streptomyces coelicolor A3 2
3 reactions and 4 genes.
The model file names no subsystems; reactions are grouped by the subsystem or pathway that their identifiers have in BiGG, VMH, KEGG or MetaCyc, so a group may be only a fragment of its pathway.

1. Glyoxalate carboligase, EC 4.1.1.47
   2 Glyoxylate + H+ -> 2-Hydroxy-3-oxopropanoate + CO2  (cytosol)
   Genes: NP_630304.1

2. Glycerate kinase, EC 2.7.1.31
   ATP + (R)-Glycerate -> 3-Phospho-D-glycerate + ADP + H+  (cytosol)
   Genes: NP_626401.1 or NP_630549.1

3. Glycolate dehydrogenase (NAD), EC 1.1.1.79
   Glyoxylate + H+ + NADH -> Glycolate + NAD+  (cytosol)
   Genes: NP_625206.1